One subsystem of Lelliottia_amnigena_S13_bc13_testmultiplegenomes (TheMEMOLab/SalmonMicrobialGenomeAtlas_SMGA), a genome-scale metabolic model of Lelliottia amnigena: 13 reactions and 14 genes.
The model file names no subsystems; reactions are grouped by the subsystem or pathway that their identifiers have in BiGG, VMH, KEGG or MetaCyc, so a group may be only a fragment of its pathway.

1. D mannose 6 phosphate 1 6 phosphomutase, EC 5.4.2.8
   D-Mannose 6-phosphate <=> D-Mannose 1-phosphate  (cytosol)
   Genes: Lelliottia_amnigena_S13_bc13__testmultiplegenomes.RAST.CDS.484

2. GDP mannose mannophosphohydrolase, EC 3.6.1.-, 3.6.1.21
   H2O + GDP-D-mannose <=> 2 H+ + GMP + D-Mannose 1-phosphate  (cytosol)
   Genes: Lelliottia_amnigena_S13_bc13__testmultiplegenomes.RAST.CDS.141

3. GDP D mannose 1 phosphate guanylyltransferase, EC 2.7.7.22
   GDP + D-Mannose 1-phosphate => Phosphate + GDP-D-mannose  (cytosol)
   Genes: Lelliottia_amnigena_S13_bc13__testmultiplegenomes.RAST.CDS.482 or Lelliottia_amnigena_S13_bc13__testmultiplegenomes.RAST.CDS.483

4. GDP mannose 4 6 hydro lyase GDP 4 dehydro 6 deoxy D mannose forming, EC 4.2.1.47
   GDP-D-mannose => H2O + GDP-4-dehydro-6-deoxy-D-mannose  (cytosol)
   Genes: Lelliottia_amnigena_S13_bc13__testmultiplegenomes.RAST.CDS.475 or Lelliottia_amnigena_S13_bc13__testmultiplegenomes.RAST.CDS.476

5. GDP L fucose NADP plus 4 oxidoreductase 3 5 epimerizing, EC 1.1.1.271
   NADP+ + GDP-L-fucose <=> H+ + NADPH + GDP-4-dehydro-6-deoxy-D-mannose  (cytosol)
   Genes: Lelliottia_amnigena_S13_bc13__testmultiplegenomes.RAST.CDS.477

6. ATP D fructose 1 phosphate 6 phosphotransferase, EC 2.7.1.56
   ATP + D-Fructose 1-phosphate => H+ + ADP + D-Fructose 1,6-bisphosphate  (cytosol)
   Genes: Lelliottia_amnigena_S13_bc13__testmultiplegenomes.RAST.CDS.341

7. L Rhamnose ketol isomerase, EC 5.3.1.14
   L-Rhamnose <=> L-Rhamnulose  (cytosol)
   Genes: Lelliottia_amnigena_S13_bc13__testmultiplegenomes.RAST.CDS.3967

8. ATP L rhamnulose 1 phosphotransferase, EC 2.7.1.5
   ATP + L-Rhamnulose => H+ + ADP + L-Rhamnulose 1-phosphate  (cytosol)
   Genes: Lelliottia_amnigena_S13_bc13__testmultiplegenomes.RAST.CDS.3969 or Lelliottia_amnigena_S13_bc13__testmultiplegenomes.RAST.CDS.3968

9. L Rhamnulose 1 phosphate lactaldehyde lyase, EC 4.1.2.19
   L-Rhamnulose 1-phosphate <=> Dihydroxyacetone phosphate + L-Lactaldehyde  (cytosol)
   Genes: Lelliottia_amnigena_S13_bc13__testmultiplegenomes.RAST.CDS.3966

10. D Fructose 1 phosphate D glyceraldehyde 3 phosphate lyase, EC 4.1.2.13
   D-Fructose 1-phosphate <=> Dihydroxyacetone phosphate + D-Glyceraldehyde  (cytosol)
   Genes: Lelliottia_amnigena_S13_bc13__testmultiplegenomes.RAST.CDS.4842

11. L Rhamnose ketol isomerase, EC 5.3.1.14
   beta-L-Rhamnose <=> L-Rhamnulose  (cytosol)
   Genes: Lelliottia_amnigena_S13_bc13__testmultiplegenomes.RAST.CDS.3967

12. L Rhamnose ketol isomerase, EC 5.3.1.14
   alpha-L-Rhamnose <=> L-Rhamnulose  (cytosol)
   Genes: Lelliottia_amnigena_S13_bc13__testmultiplegenomes.RAST.CDS.3967

13. Protein Npai phosphohistidine sugar Npai phosphotransferase, EC 2.7.1.69
   L Sorbose + nprsphis <=> srbL1p + phis  (cytosol)
   Genes: Lelliottia_amnigena_S13_bc13__testmultiplegenomes.RAST.CDS.846

Genes: Lelliottia_amnigena_S13_bc13__testmultiplegenomes.RAST.CDS.141, Lelliottia_amnigena_S13_bc13__testmultiplegenomes.RAST.CDS.482, Lelliottia_amnigena_S13_bc13__testmultiplegenomes.RAST.CDS.483, Lelliottia_amnigena_S13_bc13__testmultiplegenomes.RAST.CDS.475, Lelliottia_amnigena_S13_bc13__testmultiplegenomes.RAST.CDS.476, Lelliottia_amnigena_S13_bc13__testmultiplegenomes.RAST.CDS.484, Lelliottia_amnigena_S13_bc13__testmultiplegenomes.RAST.CDS.341, Lelliottia_amnigena_S13_bc13__testmultiplegenomes.RAST.CDS.3966, Lelliottia_amnigena_S13_bc13__testmultiplegenomes.RAST.CDS.3967, Lelliottia_amnigena_S13_bc13__testmultiplegenomes.RAST.CDS.4842, Lelliottia_amnigena_S13_bc13__testmultiplegenomes.RAST.CDS.3969, Lelliottia_amnigena_S13_bc13__testmultiplegenomes.RAST.CDS.3968, Lelliottia_amnigena_S13_bc13__testmultiplegenomes.RAST.CDS.477, Lelliottia_amnigena_S13_bc13__testmultiplegenomes.RAST.CDS.846

Subsystem: Fructose and mannose metabolism